MapMan bin: Protein homeostasis > ubiquitin-proteasome system > 26S proteasome > 19S regulatory particle > non-ATPase components > regulatory component RPN5
Species: Tarenaya hassleriana
Database: MapMan bin assignment (PLAZA 5.0)
Identifier: 19.2.5.2.2.4
Parent bin: Protein homeostasis > ubiquitin-proteasome system > 26S proteasome > 19S regulatory particle > non-ATPase components

Genes assigned to this bin (4):
THA.LOC104807989 THA.LOC104799360 THA.LOC104818472 THA.LOC104818471
